A KEGG organism pathway
Organism: Mucilaginibacter rubeus (Prokaryotes > Bacteria > Bacteroidota > Mucilaginibacter)
Derived from the reference map by orthology, which does not show that the pathway is active here.

Reactions
- Phenylacetic acid => Phenylacetyl-CoA. ATP + Phenylacetic acid + CoA <=> AMP + Diphosphate + Phenylacetyl-CoA (R02539, EC 6.2.1.30). Catalysed by phenylacetate-CoA ligase: DEO27_024645.
- (3S)-3-Hydroxyadipyl-CoA => 3-Oxoadipyl-CoA. (3S)-3-Hydroxyadipyl-CoA + NAD+ <=> 3-Oxoadipyl-CoA + NADH + H+ (R06941, EC 1.1.1.157). Catalysed by 3-hydroxybutyryl-CoA dehydrogenase: DEO27_006515.
- Phenylpyruvate <=> L-Phenylalanine. L-Phenylalanine + 2-Oxoglutarate <=> Phenylpyruvate + L-Glutamate (R00694, EC 2.6.1.1, 2.6.1.9). Catalysed by aspartate aminotransferase: DEO27_004900, DEO27_011160, DEO27_027505; histidinol-phosphate aminotransferase: DEO27_007230, hisC (DEO27_013960).
- D-Phenylalanine => Phenylpyruvate. D-Phenylalanine + H2O + Quinone <=> Phenylpyruvate + Ammonia + Hydroquinone (R01374, EC 1.4.5.1). Catalysed by D-amino-acid dehydrogenase: DEO27_002520.
- Phenylpyruvate => 2-Hydroxyphenylacetate. Phenylpyruvate + Oxygen <=> 2-Hydroxyphenylacetate + CO2 (R01372, EC 1.13.11.27). Catalysed by 4-hydroxyphenylpyruvate dioxygenase: hppD (DEO27_001850).
- 2-Phenylacetamide => Phenylacetic acid. 2-Phenylacetamide + H2O <=> Phenylacetic acid + Ammonia (R02540, EC 3.5.1.4). Catalysed by amidase: DEO27_000830.
- L-Phenylalanine => 2-Phenylacetamide. L-Phenylalanine + Oxygen <=> 2-Phenylacetamide + CO2 (R00698, EC 1.11.1.21). Catalysed by catalase-peroxidase: katG (DEO27_000675).
- Phenethylamine <=> Phenylacetaldehyde. Phenethylamine + Oxygen + H2O <=> Phenylacetaldehyde + Ammonia + Hydrogen peroxide (R02613, EC 1.4.3.4). Catalysed by monoamine oxidase: DEO27_006450, DEO27_007225.
- L-Phenylalanine => L-Tyrosine. Tetrahydrobiopterin + L-Phenylalanine + Oxygen <=> Dihydrobiopterin + L-Tyrosine + H2O (R01795, EC 1.14.16.1). Catalysed by phenylalanine-4-hydroxylase: DEO27_001925.

Name of this pathway: Phenylalanine metabolism - Mucilaginibacter rubeus
KEGG pathway mrub00360
Class: Metabolism > Amino acid metabolism
